cokagem C.okamuranus carotenoid curated: partial TCA cycle (obligate autotrophs)
Organism: Cladosiphon okamuranus
10 reactions and 29 genes.

- (S)-malate <=> fumarate + H2O in the cytosol. fumarase C, encoded by (g3749.t1) or (g15112.t1).
- NAD+ + (S)-malate <=> NADH + oxaloacetate + H+ in the cytosol. malate dehydrogenase, encoded by (g12706.t1) or (g14471.t1) or (g9621.t1) or (g15514.t1) or (g16860.t1) or (g17236.t1).
- L-aspartate + 2-oxoglutarate <=> L-glutamate + oxaloacetate in the cytosol. L-phenylalanine:2-oxoglutarate aminotransferase, encoded by (g3747.t1) or (g14629.t1) or (g5380.t1) or (g12409.t1) or (g11537.t1) or (g11407.t2) or (g11407.t1).
- NADP+ + H2O + L-glutamate <=> 2-oxoglutarate + NADPH + H+ + ammonium in the cytosol. glutamate dehydrogenase, encoded by (g13897.t1) or (g4875.t1) or (g11728.t1) or (g18549.t1) or (g10010.t1) or (g10010.t3) or (g18550.t1) or (g10010.t2).
- D-threo-isocitrate + NADP+ <=> 2-oxoglutarate + CO2 + NADPH in the cytosol. isocitrate dehydrogenase, encoded by g10656.t1.
- acetyl-CoA + H2O + oxaloacetate => citrate + CoA + H+ in the cytosol. citrate synthase, encoded by g16222.t1.
- citrate <=> cis-aconitate + H2O in the cytosol. aconitate hydratase, encoded by (g7787.t1) or (g9421.t1).
- H2O + cis-aconitate <=> D-threo-isocitrate in the cytosol. cis-aconitate hydratase, encoded by (g7787.t1) or (g9421.t1).
- hydrogencarbonate + phosphoenolpyruvate => phosphate + oxaloacetate in the cytosol. phosphoenolpyruvate carboxylase, encoded by g10306.t1.
- CoA + ATP + succinate <=> succinyl-CoA + phosphate + ADP in the cytosol. succinyl-CoA synthetase, encoded by g8955.t1.

Genes: g7787.t1, g9421.t1, g3747.t1, g14629.t1, g5380.t1, g12409.t1, g11537.t1, g11407.t2, g11407.t1, g16222.t1, g3749.t1, g15112.t1, g13897.t1, g4875.t1, g11728.t1, g18549.t1, g10010.t1, g10010.t3, g18550.t1, g10010.t2, g10656.t1, g12706.t1, g14471.t1, g9621.t1, g15514.t1, g16860.t1, g17236.t1, g10306.t1, g8955.t1